# Streptomycin biosynthesis - Brachyspira hyodysenteriae ATCC 27164
KEGG pathway bhd00521
Organism: Brachyspira hyodysenteriae ATCC 27164 (Prokaryotes > Bacteria > Spirochaetota > Brachyspira)
Genes are placed on KEGG's reference pathway by orthology. The organism may not use every step.
Class: Metabolism > Biosynthesis of other secondary metabolites

Streptomycin is an aminocyclitol-aminoglycoside antibiotic produced by Streptomyces griseus. Streptomycin consists of aminocyclitol (streptidine), 6-deoxyhexose (streptose), and N-methyl-L-glucosamine moieties, which are formed by independent biosynthetic pathways. All of the moieties are derived from D-glucose. The streptidine moiety is synthesized via myo-inositol, which is then oxidized at C-1 and transaminated to give scyllo-inosamine. After phosphorylation, the compound is transamidinated by arginine. The same procedure is repeated at the C-3 position. The streptose moiety is made from D-glucose via a dTDP-glucose pathway. The exact biosynthetic route for the N-methyl-L-glucosamine moiety is unknown, though the biosynthetic gene cluster have been proposed.

dTDP-L-Rha biosynthesis, Glc-1P => dTDP-L-Rha (module M00793, complete in this genome)
1. D-Glucose 1-phosphate => dTDP-glucose. dTTP + D-Glucose 1-phosphate <=> Diphosphate + dTDP-glucose (R02328, EC 2.7.7.24). Catalysed by glucose-1-phosphate thymidylyltransferase: BHYOB78_13360, BHYOB78_04990.
2. dTDP-glucose => dTDP-4-oxo-6-deoxy-D-glucose. dTDP-glucose <=> dTDP-4-oxo-6-deoxy-D-glucose + H2O (R06513, EC 4.2.1.46). Catalysed by dTDP-glucose 4,6-dehydratase: BHYOB78_13355.
3. dTDP-4-oxo-6-deoxy-D-glucose <=> dTDP-4-dehydro-beta-L-rhamnose (R06514, EC 5.1.3.13). Catalysed by dTDP-4-dehydrorhamnose 3,5-epimerase: BHYOB78_13300, BHYOB78_13370.
4. dTDP-4-dehydro-beta-L-rhamnose => dTDP-L-rhamnose. dTDP-L-rhamnose + NADP+ <=> dTDP-4-dehydro-beta-L-rhamnose + NADPH + H+ (R02777, EC 1.1.1.133). Catalysed by dTDP-4-dehydrorhamnose reductase: BHYOB78_13365.

Further reactions
  D-Glucose 1-phosphate <=> D-Glucose 6-phosphate (R08639, EC 5.4.2.2). Catalysed by phosphoglucomutase: BHYOB78_04755.
  1D-myo-Inositol 3-phosphate => myo-Inositol. 1D-myo-Inositol 3-phosphate + H2O <=> myo-Inositol + Orthophosphate (R01187, EC 3.1.3.25). Catalysed by myo-inositol-1(or 4)-monophosphatase: BHYOB78_01970.
  D-Glucose => D-Glucose 6-phosphate. ATP + D-Glucose <=> ADP + D-Glucose 6-phosphate (R00299, EC 2.7.1.2). Catalysed by glucokinase: BHYOB78_01065.

Modules complete in this genome
  dTDP-L-Rha biosynthesis, Glc-1P => dTDP-L-Rha (M00793)
